EMBL GEMs Neptuniibacter caesariensis MED92: Cell Envelope Biosynthesis
Organism: Neptuniibacter caesariensis MED92
131 reactions and 50 genes.
The model file names no subsystems; reactions are grouped by the subsystem or pathway that their identifiers have in BiGG, VMH, KEGG or MetaCyc, so a group may be only a fragment of its pathway.

reaction | equation | compartment | EC | gene rule | PMID
3-oxoacyl-[acyl-carrier-protein] reductase (n-C4:0) | Acetoacetyl-ACP + H+ + Nicotinamide adenine dinucleotide phosphate - reduced ⇌ (3R)-3-Hydroxyacyl-[acyl-carrier protein] + Nicotinamide adenine dinucleotide phosphate | cytosol | 1.1.1.100 | WP_007019606.1 or WP_007020802.1 or WP_007021719.1 or WP_007022373.1 | -
3-hydroxyacyl-[acyl-carrier-protein] dehydratase (n-C4:0) | (3R)-3-Hydroxyacyl-[acyl-carrier protein] → But-2-enoyl-[acyl-carrier protein] + H2O | cytosol | 4.2.1.58 | WP_007021220.1 or WP_007022069.1 | -
Enoyl-[acyl-carrier-protein] reductase (NADH) (n-C4:0) | But-2-enoyl-[acyl-carrier protein] + H+ + Nicotinamide adenine dinucleotide - reduced → Butyryl-ACP (n-C4:0ACP) + Nicotinamide adenine dinucleotide | cytosol | 2.3.1.- | WP_007021502.1 | -
3-oxoacyl-[acyl-carrier-protein] synthase (n-C6:0) | Butyryl-ACP (n-C4:0ACP) + H+ + Malonyl-[acyl-carrier protein] → 3-Oxohexanoyl-[acyl-carrier protein] + Acyl carrier protein + CO2 | cytosol | 2.3.1.86 | WP_007019609.1 or WP_007021219.1 or WP_007022051.1 or WP_007022282.1 | -
3-oxoacyl-[acyl-carrier-protein] reductase (n-C6:0) | 3-Oxohexanoyl-[acyl-carrier protein] + H+ + Nicotinamide adenine dinucleotide phosphate - reduced ⇌ (R)-3-Hydroxyhexanoyl-[acyl-carrier protein] + Nicotinamide adenine dinucleotide phosphate | cytosol | 2.3.1.86 | WP_007019606.1 or WP_007020802.1 or WP_007021719.1 or WP_007022373.1 | -
3-hydroxyacyl-[acyl-carrier-protein] dehydratase (n-C6:0) | (R)-3-Hydroxyhexanoyl-[acyl-carrier protein] → H2O + Trans-Hex-2-enoyl-[acyl-carrier protein] | cytosol | 4.2.1.59 | WP_007021220.1 or WP_007022069.1 | -
Enoyl-[acyl-carrier-protein] reductase (NADH) (n-C6:0) | H+ + Nicotinamide adenine dinucleotide - reduced + Trans-Hex-2-enoyl-[acyl-carrier protein] → Hexanoyl-ACP (n-C6:0ACP) + Nicotinamide adenine dinucleotide | cytosol | 2.3.1.- | WP_007021502.1 | -
3-oxoacyl-[acyl-carrier-protein] synthase (n-C8:0) | H+ + Hexanoyl-ACP (n-C6:0ACP) + Malonyl-[acyl-carrier protein] → 3-Oxooctanoyl-[acyl-carrier protein] + Acyl carrier protein + CO2 | cytosol | 2.3.1.86 | WP_007019609.1 or WP_007021219.1 or WP_007022051.1 or WP_007022282.1 | -
3-oxoacyl-[acyl-carrier-protein] reductase (n-C8:0) | 3-Oxooctanoyl-[acyl-carrier protein] + H+ + Nicotinamide adenine dinucleotide phosphate - reduced ⇌ (R)-3-Hydroxyoctanoyl-[acyl-carrier protein] + Nicotinamide adenine dinucleotide phosphate | cytosol | 2.3.1.86 | WP_007019606.1 or WP_007020802.1 or WP_007021719.1 or WP_007022373.1 | -
3-hydroxyacyl-[acyl-carrier-protein] dehydratase (n-C8:0) | (R)-3-Hydroxyoctanoyl-[acyl-carrier protein] → H2O + Trans-Oct-2-enoyl-[acyl-carrier protein] | cytosol | 4.2.1.59 | WP_007021220.1 or WP_007022069.1 | -
Enoyl-[acyl-carrier-protein] reductase (NADH) (n-C8:0) | H+ + Nicotinamide adenine dinucleotide - reduced + Trans-Oct-2-enoyl-[acyl-carrier protein] → Nicotinamide adenine dinucleotide + Octanoyl-ACP (n-C8:0ACP) | cytosol | 2.3.1.- | WP_007021502.1 | -
3-oxoacyl-[acyl-carrier-protein] synthase (n-C10:0) | H+ + Malonyl-[acyl-carrier protein] + Octanoyl-ACP (n-C8:0ACP) → 3-Oxodecanoyl-[acyl-carrier protein] + Acyl carrier protein + CO2 | cytosol | 2.3.1.86 | WP_007019609.1 or WP_007021219.1 or WP_007022051.1 or WP_007022282.1 | -
3-oxoacyl-[acyl-carrier-protein] reductase (n-C10:0) | 3-Oxodecanoyl-[acyl-carrier protein] + H+ + Nicotinamide adenine dinucleotide phosphate - reduced ⇌ (R)-3-Hydroxydecanoyl-[acyl-carrier protein] + Nicotinamide adenine dinucleotide phosphate | cytosol | 2.3.1.86 | WP_007019606.1 or WP_007020802.1 or WP_007021719.1 or WP_007022373.1 | -
3-hydroxyacyl-[acyl-carrier-protein] dehydratase (n-C10:0) | (R)-3-Hydroxydecanoyl-[acyl-carrier protein] → H2O + Trans-Dec-2-enoyl-[acyl-carrier protein] | cytosol | 4.2.1.59 | WP_007021220.1 or WP_007022069.1 | -
Enoyl-[acyl-carrier-protein] reductase (NADH) (n-C10:0) | H+ + Nicotinamide adenine dinucleotide - reduced + Trans-Dec-2-enoyl-[acyl-carrier protein] → Decanoyl-ACP (n-C10:0ACP) + Nicotinamide adenine dinucleotide | cytosol | 2.3.1.- | WP_007021502.1 | -
3-oxoacyl-[acyl-carrier-protein] synthase (n-C12:0) | Decanoyl-ACP (n-C10:0ACP) + H+ + Malonyl-[acyl-carrier protein] → 3-Oxododecanoyl-[acyl-carrier protein] + Acyl carrier protein + CO2 | cytosol | 2.3.1.86 | WP_007019609.1 or WP_007021219.1 or WP_007022051.1 or WP_007022282.1 | -
3-oxoacyl-[acyl-carrier-protein] reductase (n-C12:0) | 3-Oxododecanoyl-[acyl-carrier protein] + H+ + Nicotinamide adenine dinucleotide phosphate - reduced ⇌ (R)-3-Hydroxydodecanoyl-[acyl-carrier protein] + Nicotinamide adenine dinucleotide phosphate | cytosol | 2.3.1.86 | WP_007019606.1 or WP_007020802.1 or WP_007021719.1 or WP_007022373.1 | -
3-hydroxyacyl-[acyl-carrier-protein] dehydratase (n-C12:0) | (R)-3-Hydroxydodecanoyl-[acyl-carrier protein] → H2O + Trans-Dodec-2-enoyl-[acyl-carrier protein] | cytosol | 4.2.1.59 | WP_007021220.1 or WP_007022069.1 | -
Enoyl-[acyl-carrier-protein] reductase (NADH) (n-C12:0) | H+ + Nicotinamide adenine dinucleotide - reduced + Trans-Dodec-2-enoyl-[acyl-carrier protein] → Dodecanoyl-ACP (n-C12:0ACP) + Nicotinamide adenine dinucleotide | cytosol | 2.3.1.- | WP_007021502.1 | -
3-oxoacyl-[acyl-carrier-protein] synthase (n-C14:0) | Dodecanoyl-ACP (n-C12:0ACP) + H+ + Malonyl-[acyl-carrier protein] → 3-Oxotetradecanoyl-[acyl-carrier protein] + Acyl carrier protein + CO2 | cytosol | 2.3.1.86 | WP_007019609.1 or WP_007021219.1 or WP_007022051.1 or WP_007022282.1 | -
3-oxoacyl-[acyl-carrier-protein] reductase (n-C14:0) | 3-Oxotetradecanoyl-[acyl-carrier protein] + H+ + Nicotinamide adenine dinucleotide phosphate - reduced ⇌ (R)-3-Hydroxytetradecanoyl-[acyl-carrier protein] + Nicotinamide adenine dinucleotide phosphate | cytosol | 2.3.1.86 | WP_007019606.1 or WP_007020802.1 or WP_007021719.1 or WP_007022373.1 | -
3-hydroxyacyl-[acyl-carrier-protein] dehydratase (n-C14:0) | (R)-3-Hydroxytetradecanoyl-[acyl-carrier protein] → H2O + Trans-Tetradec-2-enoyl-[acyl-carrier protein] | cytosol | 4.2.1.59 | WP_007021220.1 or WP_007022069.1 | -
Enoyl-[acyl-carrier-protein] reductase (NADH) (n-C14:0) | H+ + Nicotinamide adenine dinucleotide - reduced + Trans-Tetradec-2-enoyl-[acyl-carrier protein] → Myristoyl-ACP (n-C14:0ACP) + Nicotinamide adenine dinucleotide | cytosol | 2.3.1.- | WP_007021502.1 | -
3-oxoacyl-[acyl-carrier-protein] synthase (n-C16:0) | H+ + Malonyl-[acyl-carrier protein] + Myristoyl-ACP (n-C14:0ACP) → 3-Oxohexadecanoyl-[acyl-carrier protein] + Acyl carrier protein + CO2 | cytosol | 2.3.1.86 | WP_007019609.1 or WP_007021219.1 or WP_007022051.1 or WP_007022282.1 | -
3-oxoacyl-[acyl-carrier-protein] reductase (n-C16:0) | 3-Oxohexadecanoyl-[acyl-carrier protein] + H+ + Nicotinamide adenine dinucleotide phosphate - reduced ⇌ R-3-hydroxypalmitoyl-[acyl-carrier protein] + Nicotinamide adenine dinucleotide phosphate | cytosol | 2.3.1.86 | WP_007019606.1 or WP_007020802.1 or WP_007021719.1 or WP_007022373.1 | -
3-hydroxyacyl-[acyl-carrier-protein] dehydratase (n-C16:0) | R-3-hydroxypalmitoyl-[acyl-carrier protein] → H2O + Trans-Hexadec-2-enoyl-[acyl-carrier protein] | cytosol | 4.2.1.59 | WP_007021220.1 or WP_007022069.1 | -
Enoyl-[acyl-carrier-protein] reductase (NADH) (n-C16:0) | H+ + Nicotinamide adenine dinucleotide - reduced + Trans-Hexadec-2-enoyl-[acyl-carrier protein] → Nicotinamide adenine dinucleotide + Palmitoyl-ACP (n-C16:0ACP) | cytosol | 1.3.1.9 | WP_007021502.1 | -
3-oxoacyl-[acyl-carrier-protein] synthase (n-C18:0) | H+ + Malonyl-[acyl-carrier protein] + Palmitoyl-ACP (n-C16:0ACP) → 3-Oxooctadecanoyl-[acyl-carrier protein] + Acyl carrier protein + CO2 | cytosol | 2.3.1.41 | WP_007019609.1 or WP_007021219.1 or WP_007022051.1 or WP_007022282.1 | -
3-oxoacyl-[acyl-carrier-protein] reductase (n-C18:0) | 3-Oxooctadecanoyl-[acyl-carrier protein] + H+ + Nicotinamide adenine dinucleotide phosphate - reduced ⇌ (R)-3-Hydroxyoctadecanoyl-[acyl-carrier protein] + Nicotinamide adenine dinucleotide phosphate | cytosol | 1.1.1.100 | WP_007019606.1 or WP_007020802.1 or WP_007021719.1 or WP_007022373.1 | -
3-hydroxyacyl-[acyl-carrier-protein] dehydratase (n-C18:0) | (R)-3-Hydroxyoctadecanoyl-[acyl-carrier protein] → H2O + Trans-octadec-2-enoyl-[acyl-carrier protein] | cytosol | 4.2.1.61 | WP_007021220.1 or WP_007022069.1 | -
Enoyl-[acyl-carrier-protein] reductase (NADH) (n-C18:0) | H+ + Nicotinamide adenine dinucleotide - reduced + Trans-octadec-2-enoyl-[acyl-carrier protein] → Nicotinamide adenine dinucleotide + Octadecanoyl-ACP (n-C18:0ACP) | cytosol | 1.3.1.9 | WP_007021502.1 | -
Enoyl-[acyl-carrier-protein] reductase (NADPH) (n-C18:0) | H+ + Nicotinamide adenine dinucleotide phosphate - reduced + Trans-octadec-2-enoyl-[acyl-carrier protein] → Nicotinamide adenine dinucleotide phosphate + Octadecanoyl-ACP (n-C18:0ACP) | cytosol | 1.3.1.10 | WP_007021502.1 | -
Acyl-[acyl-carrier-protein] synthetase (n-C14:0) | Acyl carrier protein + ATP + Tetradecanoate (n-C14:0) → AMP + Myristoyl-ACP (n-C14:0ACP) + Diphosphate | cytosol | 6.2.1.20 | WP_007020552.1 | -
Fatty-acyl-ACP hydrolase | H2O + Myristoyl-ACP (n-C14:0ACP) → Acyl carrier protein + H+ + Tetradecanoate (n-C14:0) | cytosol | 3.1.2.14 | WP_007021653.1 | -
Acyl-[acyl-carrier-protein] synthetase  (n-C14:1) | Acyl carrier protein + ATP + Tetradecenoate (n-C14:1) → AMP + Diphosphate + Cis-tetradec-7-enoyl-[acyl-carrier protein] (n-C14:1) | cytosol | 6.2.1.20 | WP_007020552.1 | -
3-oxoacyl-[acyl-carrier-protein] synthase (n-C16:1) | H+ + Malonyl-[acyl-carrier protein] + Cis-tetradec-7-enoyl-[acyl-carrier protein] (n-C14:1) → 3-oxo-cis-palm-9-eoyl-[acyl-carrier protein] + Acyl carrier protein + CO2 | cytosol | 2.3.1.41 | WP_007021219.1 or WP_007022051.1 or WP_007022282.1 | -
3-oxoacyl-[acyl-carrier-protein] reductase (n-C16:1) | 3-oxo-cis-palm-9-eoyl-[acyl-carrier protein] + H+ + Nicotinamide adenine dinucleotide phosphate - reduced → (R)-3-hydroxy-cis-palm-9-eoyl-[acyl-carrier protein] + Nicotinamide adenine dinucleotide phosphate | cytosol | 1.1.1.100 | WP_007019606.1 or WP_007020802.1 or WP_007021719.1 or WP_007022373.1 | -
3-hydroxyacyl-[acyl-carrier-protein] dehydratase (n-C16:1) | (R)-3-hydroxy-cis-palm-9-eoyl-[acyl-carrier protein] → H2O + Trans-3-cis-9-palmitoleoyl-[acyl-carrier protein] | cytosol | 4.2.1.61 | WP_007021220.1 or WP_007022069.1 | -
Enoyl-[acyl-carrier-protein] reductase (NADH) (n-C16:1) | H+ + Nicotinamide adenine dinucleotide - reduced + Trans-3-cis-9-palmitoleoyl-[acyl-carrier protein] → Cis-hexadec-9-enoyl-[acyl-carrier protein] (n-C16:1) + Nicotinamide adenine dinucleotide | cytosol | 1.3.1.9 | WP_007021502.1 | -
3-oxoacyl-[acyl-carrier-protein] synthase (n-C18:1) | H+ + Cis-hexadec-9-enoyl-[acyl-carrier protein] (n-C16:1) + Malonyl-[acyl-carrier protein] → 3-oxo-cis-vacc-11-enoyl-[acyl-carrier protein] + Acyl carrier protein + CO2 | cytosol | 2.3.1.179 | WP_007019609.1 or WP_007021219.1 or WP_007022051.1 or WP_007022282.1 | -
3-oxoacyl-[acyl-carrier-protein] reductase (n-C18:1) | 3-oxo-cis-vacc-11-enoyl-[acyl-carrier protein] + H+ + Nicotinamide adenine dinucleotide phosphate - reduced → (R)-3-hydroxy-cis-vacc-11-enoyl-[acyl-carrier protein] + Nicotinamide adenine dinucleotide phosphate | cytosol | 1.1.1.100 | WP_007019606.1 or WP_007020802.1 or WP_007021719.1 or WP_007022373.1 | -
3-hydroxyacyl-[acyl-carrier-protein] dehydratase (n-C18:1) | (R)-3-hydroxy-cis-vacc-11-enoyl-[acyl-carrier protein] → H2O + Trans-3-cis-11-vacceoyl-[acyl-carrier protein] | cytosol | 4.2.1.61 | WP_007021220.1 or WP_007022069.1 | -
Enoyl-[acyl-carrier-protein] reductase (NADH) (n-C18:1) | H+ + Nicotinamide adenine dinucleotide - reduced + Trans-3-cis-11-vacceoyl-[acyl-carrier protein] → Nicotinamide adenine dinucleotide + Cis-octadec-11-enoyl-[acyl-carrier protein] (n-C18:1) | cytosol | 1.3.1.9 | WP_007021502.1 | -
Enoyl-[acyl-carrier-protein] reductase (NADPH) (n-C18:1) | H+ + Nicotinamide adenine dinucleotide phosphate - reduced + Trans-3-cis-11-vacceoyl-[acyl-carrier protein] → Nicotinamide adenine dinucleotide phosphate + Cis-octadec-11-enoyl-[acyl-carrier protein] (n-C18:1) | cytosol | 1.3.1.10 | WP_007021502.1 | -
Acyl-[acyl-carrier-protein] synthetase  (n-C16:0) | Acyl carrier protein + ATP + Hexadecanoate (n-C16:0) → AMP + Palmitoyl-ACP (n-C16:0ACP) + Diphosphate | cytosol | 6.2.1.20 | WP_007020552.1 | -
Fatty-acyl-ACP hydrolase | H2O + Palmitoyl-ACP (n-C16:0ACP) → Acyl carrier protein + H+ + Hexadecanoate (n-C16:0) | cytosol | 3.1.2.14 | WP_007021653.1 | -
Acyl-[acyl-carrier-protein] synthetase  (n-C16:1) | Acyl carrier protein + ATP + Hexadecenoate (n-C16:1) → AMP + Cis-hexadec-9-enoyl-[acyl-carrier protein] (n-C16:1) + Diphosphate | cytosol | - | WP_007020552.1 | -
Fatty-acyl-ACP hydrolase | H2O + Cis-hexadec-9-enoyl-[acyl-carrier protein] (n-C16:1) → Acyl carrier protein + H+ + Hexadecenoate (n-C16:1) | cytosol | 3.1.2.14 | WP_007021653.1 | -
Acyl-[acyl-carrier-protein] synthetase  (n-C18:1) | Acyl carrier protein + ATP + Octadecenoate (n-C18:1) → AMP + Cis-octadec-11-enoyl-[acyl-carrier protein] (n-C18:1) + Diphosphate | cytosol | - | WP_007020552.1 | -
Acyl-[acyl-carrier-protein] synthetase  (n-C18:0) | Acyl carrier protein + ATP + Octadecanoate (n-C18:0) → AMP + Octadecanoyl-ACP (n-C18:0ACP) + Diphosphate | cytosol | 6.2.1.20 | WP_007020552.1 | -
Acyl-[acyl-carrier-protein] synthetase  (n-C12:0) | Acyl carrier protein + ATP + Dodecanoate (n-C12:0) → AMP + Dodecanoyl-ACP (n-C12:0ACP) + Diphosphate | cytosol | 6.2.1. | WP_007020552.1 | -
Fatty-acyl-ACP hydrolase | Dodecanoyl-ACP (n-C12:0ACP) + H2O → Acyl carrier protein + Dodecanoate (n-C12:0) + H+ | cytosol | 3.1.2.21 | WP_007021653.1 | -
Acyl-[acyl-carrier-protein] synthetase  (n-C10:0) | Acyl carrier protein + ATP + Decanoate (n-C10:0) → AMP + Decanoyl-ACP (n-C10:0ACP) + Diphosphate | cytosol | 6.2.1.20 | WP_007020552.1 | -
Fatty-acyl-ACP hydrolase | Decanoyl-ACP (n-C10:0ACP) + H2O → Acyl carrier protein + Decanoate (n-C10:0) + H+ | cytosol | 3.1.2.21 | WP_007021653.1 | -
Acyl-[acyl-carrier-protein] synthetase  (n-C8:0) | Acyl carrier protein + ATP + Octanoate (n-C8:0) → AMP + Octanoyl-ACP (n-C8:0ACP) + Diphosphate | cytosol | 6.2.1. | WP_007020552.1 | -
Fatty-acyl-ACP hydrolase | H2O + Octanoyl-ACP (n-C8:0ACP) → Acyl carrier protein + H+ + Octanoate (n-C8:0) | cytosol | 3.1.2.21 | WP_007021653.1 | -
Enoyl-[acyl-carrier-protein] reductase (NADPH) (n-C16:1) | H+ + Nicotinamide adenine dinucleotide phosphate - reduced + Trans-3-cis-9-palmitoleoyl-[acyl-carrier protein] → Cis-hexadec-9-enoyl-[acyl-carrier protein] (n-C16:1) + Nicotinamide adenine dinucleotide phosphate | cytosol | 1.3.1.10 | WP_007021502.1 | -
Fatty-acyl-ACP hydrolase | H2O + Cis-tetradec-7-enoyl-[acyl-carrier protein] (n-C14:1) → Acyl carrier protein + H+ + Tetradecenoate (n-C14:1) | cytosol | 3.1.2.14 | WP_007021653.1 | -
Enoyl-[acyl-carrier-protein] reductase (NADPH) (n-C16:0) | H+ + Nicotinamide adenine dinucleotide phosphate - reduced + Trans-Hexadec-2-enoyl-[acyl-carrier protein] → Nicotinamide adenine dinucleotide phosphate + Palmitoyl-ACP (n-C16:0ACP) | cytosol | 1.3.1.10 | WP_007021502.1 | -
Enoyl-[acyl-carrier-protein] reductase (NADPH) (n-C14:0) | H+ + Nicotinamide adenine dinucleotide phosphate - reduced + Trans-Tetradec-2-enoyl-[acyl-carrier protein] → Myristoyl-ACP (n-C14:0ACP) + Nicotinamide adenine dinucleotide phosphate | cytosol | 2.3.1.86 | WP_007021502.1 | -
Enoyl-[acyl-carrier-protein] reductase (NADPH) (n-C12:0) | H+ + Nicotinamide adenine dinucleotide phosphate - reduced + Trans-Dodec-2-enoyl-[acyl-carrier protein] → Dodecanoyl-ACP (n-C12:0ACP) + Nicotinamide adenine dinucleotide phosphate | cytosol | 2.3.1.86 | WP_007021502.1 | -
Enoyl-[acyl-carrier-protein] reductase (NADPH) (n-C10:0) | H+ + Nicotinamide adenine dinucleotide phosphate - reduced + Trans-Dec-2-enoyl-[acyl-carrier protein] → Decanoyl-ACP (n-C10:0ACP) + Nicotinamide adenine dinucleotide phosphate | cytosol | 2.3.1.86 | WP_007021502.1 | -
Trans-2-decenoyl-ACP isomerase | Trans-Dec-2-enoyl-[acyl-carrier protein] ⇌ Cis-dec-3-enoyl-[acyl-carrier protein] (n-C10:1) | cytosol | - | WP_007021220.1 | -
3-oxoacyl-[acyl-carrier-protein] synthase (n-C12:1) | Cis-dec-3-enoyl-[acyl-carrier protein] (n-C10:1) + H+ + Malonyl-[acyl-carrier protein] → 3-oxo-cis-dodec-5-enoyl-[acyl-carrier protein] + Acyl carrier protein + CO2 | cytosol | 2.3.1.41 | WP_007021219.1 or WP_007022051.1 or WP_007022282.1 | -
3-oxoacyl-[acyl-carrier-protein] reductase (n-C12:1) | 3-oxo-cis-dodec-5-enoyl-[acyl-carrier protein] + H+ + Nicotinamide adenine dinucleotide phosphate - reduced → (R)-3-hydroxy-cis-dodec-5-enoyl-[acyl-carrier protein] + Nicotinamide adenine dinucleotide phosphate | cytosol | 1.1.1.100 | WP_007019606.1 or WP_007020802.1 or WP_007021719.1 or WP_007022373.1 | -
3-hydroxyacyl-[acyl-carrier-protein] dehydratase (n-C12:1) | (R)-3-hydroxy-cis-dodec-5-enoyl-[acyl-carrier protein] → H2O + Trans-3-cis-5-dodecenoyl-[acyl-carrier protein] | cytosol | 4.2.1.61 | WP_007021220.1 or WP_007022069.1 | -
Enoyl-[acyl-carrier-protein] reductase (NADH) (n-C12:1) | H+ + Nicotinamide adenine dinucleotide - reduced + Trans-3-cis-5-dodecenoyl-[acyl-carrier protein] → Cis-dodec-5-enoyl-[acyl-carrier protein] (n-C12:1) + Nicotinamide adenine dinucleotide | cytosol | 1.3.1.9 | WP_007021502.1 | -
3-oxoacyl-[acyl-carrier-protein] synthase (n-C14:1) | Cis-dodec-5-enoyl-[acyl-carrier protein] (n-C12:1) + H+ + Malonyl-[acyl-carrier protein] → 3-oxo-cis-myristol-7-eoyl-[acyl-carrier protein] + Acyl carrier protein + CO2 | cytosol | 2.3.1.41 | WP_007021219.1 or WP_007022051.1 or WP_007022282.1 | -
3-oxoacyl-[acyl-carrier-protein] reductase (n-C14:1) | 3-oxo-cis-myristol-7-eoyl-[acyl-carrier protein] + H+ + Nicotinamide adenine dinucleotide phosphate - reduced → (R)-3-hydroxy-cis-myristol-7-eoyl-[acyl-carrier protein] + Nicotinamide adenine dinucleotide phosphate | cytosol | 1.1.1.100 | WP_007019606.1 or WP_007020802.1 or WP_007021719.1 or WP_007022373.1 | -
3-hydroxyacyl-[acyl-carrier-protein] dehydratase (n-C14:1) | (R)-3-hydroxy-cis-myristol-7-eoyl-[acyl-carrier protein] → H2O + Trans-3-cis-7-myristoleoyl-[acyl-carrier protein] | cytosol | 4.2.1.61 | WP_007021220.1 or WP_007022069.1 | -
Enoyl-[acyl-carrier-protein] reductase (NADH) (n-C14:1) | H+ + Nicotinamide adenine dinucleotide - reduced + Trans-3-cis-7-myristoleoyl-[acyl-carrier protein] → Nicotinamide adenine dinucleotide + Cis-tetradec-7-enoyl-[acyl-carrier protein] (n-C14:1) | cytosol | 1.3.1.9 | WP_007021502.1 | -
Enoyl-[acyl-carrier-protein] reductase (NADPH) (n-C14:1) | H+ + Nicotinamide adenine dinucleotide phosphate - reduced + Trans-3-cis-7-myristoleoyl-[acyl-carrier protein] → Nicotinamide adenine dinucleotide phosphate + Cis-tetradec-7-enoyl-[acyl-carrier protein] (n-C14:1) | cytosol | 1.3.1.10 | WP_007021502.1 | -
Enoyl-[acyl-carrier-protein] reductase (NADPH) (n-C12:1) | H+ + Nicotinamide adenine dinucleotide phosphate - reduced + Trans-3-cis-5-dodecenoyl-[acyl-carrier protein] → Cis-dodec-5-enoyl-[acyl-carrier protein] (n-C12:1) + Nicotinamide adenine dinucleotide phosphate | cytosol | 1.3.1.10 | WP_007021502.1 | -
Enoyl-[acyl-carrier-protein] reductase (NADPH) (n-C8:0) | H+ + Nicotinamide adenine dinucleotide phosphate - reduced + Trans-Oct-2-enoyl-[acyl-carrier protein] → Nicotinamide adenine dinucleotide phosphate + Octanoyl-ACP (n-C8:0ACP) | cytosol | 2.3.1.86 | WP_007021502.1 | -
Enoyl-[acyl-carrier-protein] reductase (NADPH) (n-C6:0) | H+ + Nicotinamide adenine dinucleotide phosphate - reduced + Trans-Hex-2-enoyl-[acyl-carrier protein] → Hexanoyl-ACP (n-C6:0ACP) + Nicotinamide adenine dinucleotide phosphate | cytosol | 2.3.1.86 | WP_007021502.1 | -
Enoyl-[acyl-carrier-protein] reductase (NADPH) (n-C4:0) | But-2-enoyl-[acyl-carrier protein] + H+ + Nicotinamide adenine dinucleotide phosphate - reduced → Butyryl-ACP (n-C4:0ACP) + Nicotinamide adenine dinucleotide phosphate | cytosol | 2.3.1.86 | WP_007021502.1 | -
D-alanine-D-alanine ligase (reversible) | 2 D-Alanine + ATP ⇌ ADP + D-Alanyl-D-alanine + H+ + Phosphate | cytosol | 6.3.2.4 | WP_007020841.1 | -
UDP-N-acetylmuramoyl-L-alanyl-D-glutamyl-meso-2,6-diaminopimeloyl-D-alanyl-D-alanine synthetase | D-Alanyl-D-alanine + ATP + UDP-N-acetylmuramoyl-L-alanyl-D-gamma-glutamyl-meso-2,6-diaminopimelate → ADP + H+ + Phosphate + UDP-N-acetylmuramoyl-L-alanyl-D-glutamyl-meso-2,6-diaminopimeloyl-D-alanyl-D-alanine | cytosol | 6.3.2.10 | WP_007020835.1 | -
Phospho-N-acetylmuramoyl-pentapeptide-transferase (meso-2,6-diaminopimelate) | Undecaprenyl phosphate + UDP-N-acetylmuramoyl-L-alanyl-D-glutamyl-meso-2,6-diaminopimeloyl-D-alanyl-D-alanine → Undecaprenyl-diphospho-N-acetylmuramoyl-L-alanyl-D-glutamyl-meso-2,6-diaminopimeloyl-D-alanyl-D-alanine + UMP | cytosol | 2.7.8.13 | WP_007020836.1 | -
UDP-N-acetylglucosamine-N-acetylmuramyl-(pentapeptide)pyrophosphoryl-undecaprenol N-acetylglucosamine transferase | UDP-N-acetyl-D-glucosamine + Undecaprenyl-diphospho-N-acetylmuramoyl-L-alanyl-D-glutamyl-meso-2,6-diaminopimeloyl-D-alanyl-D-alanine → H+ + Undecaprenyl-diphospho-N-acetylmuramoyl-(N-acetylglucosamine)-L-ala-D-glu-meso-2,6-diaminopimeloyl-D-ala-D-ala + UDP | cytosol | 2.4.1.227 | WP_007020839.1 | -
Fatty-acid-CoA ligase (decanoate transport via vectoral Co-A coupling) | ATP [cytosol] + Coenzyme A [cytosol] + Decanoate (n-C10:0) [periplasm] + H+ [periplasm] → AMP [cytosol] + Decanoyl-CoA (n-C10:0CoA) [cytosol] + H+ [cytosol] + Diphosphate [cytosol] | several | - | WP_007021661.1 or WP_007021674.1 or WP_007021723.1 or WP_007022116.1 or WP_007022454.1 | -
Fatty-acid-CoA thioesterase (decanoate) | Decanoyl-CoA (n-C10:0CoA) + H2O → Coenzyme A + Decanoate (n-C10:0) + H+ | cytosol | 3.1.2.2 | WP_007022925.1 | -
Fatty-acid-CoA ligase (dodecanoate transport via vectoral Co-A coupling) | ATP [cytosol] + Coenzyme A [cytosol] + Dodecanoate (n-C12:0) [periplasm] + H+ [periplasm] → AMP [cytosol] + Dodecanoyl-CoA (n-C12:0CoA) [cytosol] + H+ [cytosol] + Diphosphate [cytosol] | several | - | WP_007021661.1 or WP_007021674.1 or WP_007021723.1 or WP_007022116.1 or WP_007022454.1 | -
Fatty-acid-CoA thioesterase (dodecanoate) | Dodecanoyl-CoA (n-C12:0CoA) + H2O → Coenzyme A + Dodecanoate (n-C12:0) + H+ | cytosol | 3.1.2.2 | WP_007022925.1 | -
Fatty-acid-CoA ligase (tetradecanoate transport via vectoral Co-A coupling) | ATP [cytosol] + Coenzyme A [cytosol] + H+ [periplasm] + Tetradecanoate (n-C14:0) [periplasm] → AMP [cytosol] + H+ [cytosol] + Diphosphate [cytosol] + Tetradecanoyl-CoA (n-C14:0CoA) [cytosol] | several | - | WP_007021661.1 or WP_007021674.1 or WP_007021723.1 or WP_007022116.1 or WP_007022454.1 | -
Fatty-acid-CoA thioesterase (tetradecanoate) | H2O + Tetradecanoyl-CoA (n-C14:0CoA) → Coenzyme A + H+ + Tetradecanoate (n-C14:0) | cytosol | 3.1.2.2 | WP_007022925.1 or WP_040661795.1 | -
Fatty-acid-CoA ligase (tetradecenoate transport via vectoral Co-A coupling) | ATP [cytosol] + Coenzyme A [cytosol] + H+ [periplasm] + Tetradecenoate (n-C14:1) [periplasm] → AMP [cytosol] + H+ [cytosol] + Diphosphate [cytosol] + Tetradecenoyl-CoA (n-C14:1CoA) [cytosol] | several | - | WP_007021674.1 or WP_007021723.1 or WP_007022454.1 | -
Fatty-acid-CoA thioesterase (tetradecenoate) | H2O + Tetradecenoyl-CoA (n-C14:1CoA) → Coenzyme A + H+ + Tetradecenoate (n-C14:1) | cytosol | - | WP_007022925.1 | -
Fatty-acid-CoA ligase (hexadecanoate transport via vectoral Co-A coupling) | ATP [cytosol] + Coenzyme A [cytosol] + H+ [periplasm] + Hexadecanoate (n-C16:0) [periplasm] → AMP [cytosol] + H+ [cytosol] + Palmitoyl-CoA (n-C16:0CoA) [cytosol] + Diphosphate [cytosol] | several | - | WP_007021661.1 or WP_007021674.1 or WP_007021723.1 or WP_007022116.1 or WP_007022454.1 | -
Fatty-acid-CoA thioesterase (hexadecanoate) | H2O + Palmitoyl-CoA (n-C16:0CoA) → Coenzyme A + H+ + Hexadecanoate (n-C16:0) | cytosol | 3.1.2.22 | WP_007022925.1 or WP_040661795.1 | -
Fatty-acid-CoA ligase (hexadecenoate transport via vectoral Co-A coupling) | ATP [cytosol] + Coenzyme A [cytosol] + H+ [periplasm] + Hexadecenoate (n-C16:1) [periplasm] → AMP [cytosol] + H+ [cytosol] + Hexadecenoyl-CoA (n-C16:1CoA) [cytosol] + Diphosphate [cytosol] | several | - | WP_007021674.1 or WP_007021723.1 or WP_007022454.1 | -
Fatty-acid-CoA thioesterase (hexadecenoate) | H2O + Hexadecenoyl-CoA (n-C16:1CoA) → Coenzyme A + H+ + Hexadecenoate (n-C16:1) | cytosol | - | WP_007022925.1 or WP_040661795.1 | -
Fatty-acid-CoA ligase (octadecanoate transport via vectoral Co-A coupling) | ATP [cytosol] + Coenzyme A [cytosol] + H+ [periplasm] + Octadecanoate (n-C18:0) [periplasm] → AMP [cytosol] + H+ [cytosol] + Diphosphate [cytosol] + Stearoyl-CoA (n-C18:0CoA) [cytosol] | several | - | WP_007021674.1 or WP_007021723.1 or WP_007022454.1 | -
Fatty-acid-CoA thioesterase (octadecanoate) | H2O + Stearoyl-CoA (n-C18:0CoA) → Coenzyme A + H+ + Octadecanoate (n-C18:0) | cytosol | 3.1.2.2 | WP_007022925.1 | -
Fatty-acid-CoA ligase (octadecenoate transport via vectoral Co-A coupling) | ATP [cytosol] + Coenzyme A [cytosol] + H+ [periplasm] + Octadecenoate (n-C18:1) [periplasm] → AMP [cytosol] + H+ [cytosol] + Octadecenoyl-CoA (n-C18:1CoA) [cytosol] + Diphosphate [cytosol] | several | - | WP_007021674.1 or WP_007021723.1 or WP_007022454.1 | -
Fatty-acid-CoA thioesterase (octadecenoate) | H2O + Octadecenoyl-CoA (n-C18:1CoA) → Coenzyme A + H+ + Octadecenoate (n-C18:1) | cytosol | - | WP_007022925.1 | -
Fatty-acid-CoA ligase (hexanoate transport via vectoral Co-A coupling) | ATP [cytosol] + Coenzyme A [cytosol] + H+ [periplasm] + Hexanoate (n-C6:0) [periplasm] → AMP [cytosol] + H+ [cytosol] + Hexanoyl-CoA (n-C6:0CoA) [cytosol] + Diphosphate [cytosol] | several | - | WP_007021661.1 or WP_007021674.1 or WP_007021723.1 or WP_007022116.1 or WP_007022454.1 | -
Fatty-acid-CoA thioesterase (hexanoate) | H2O + Hexanoyl-CoA (n-C6:0CoA) → Coenzyme A + H+ + Hexanoate (n-C6:0) | cytosol | - | WP_007022925.1 | -
Fatty-acid-CoA ligase (octanoate transport via vectoral Co-A coupling) | ATP [cytosol] + Coenzyme A [cytosol] + H+ [periplasm] + Octanoate (n-C8:0) [periplasm] → AMP [cytosol] + H+ [cytosol] + Octanoyl-CoA (n-C8:0CoA) [cytosol] + Diphosphate [cytosol] | several | - | WP_007021661.1 or WP_007021674.1 or WP_007021723.1 or WP_007022116.1 or WP_007022454.1 | -
Fatty-acid-CoA thioesterase (octanoate) | H2O + Octanoyl-CoA (n-C8:0CoA) → Coenzyme A + H+ + Octanoate (n-C8:0) | cytosol | - | WP_007022925.1 | -
Glucosamine-1-phosphate N-acetyltransferase | Acetyl-CoA + D-Glucosamine 1-phosphate → N-Acetyl-D-glucosamine 1-phosphate + Coenzyme A + H+ | cytosol | 2.3.1.157 | WP_007021567.1 or WP_040661656.1 | -
UDP-N-acetylglucosamine diphosphorylase | N-Acetyl-D-glucosamine 1-phosphate + H+ + UTP → Diphosphate + UDP-N-acetyl-D-glucosamine | cytosol | 2.7.7.23 | WP_007021567.1 or WP_040661656.1 | -
UDP-N-acetylglucosamine 1-carboxyvinyltransferase | Phosphoenolpyruvate + UDP-N-acetyl-D-glucosamine → Phosphate + UDP-N-acetyl-3-O-(1-carboxyvinyl)-D-glucosamine | cytosol | 2.5.1.7 | WP_007022349.1 | -
UDP-N-acetylenolpyruvoylglucosamine reductase | H+ + Nicotinamide adenine dinucleotide phosphate - reduced + UDP-N-acetyl-3-O-(1-carboxyvinyl)-D-glucosamine → Nicotinamide adenine dinucleotide phosphate + UDP-N-acetylmuramate | cytosol | 1.3.1.98 | WP_007019767.1 | -
UDP-N-acetylmuramoyl-L-alanine synthetase | L-Alanine + ATP + UDP-N-acetylmuramate → ADP + H+ + Phosphate + UDP-N-acetylmuramoyl-L-alanine | cytosol | 6.3.2.8 | WP_007020840.1 | -
UDP-N-acetylmuramoyl-L-alanyl-D-glutamate synthetase | ATP + D-Glutamate + UDP-N-acetylmuramoyl-L-alanine → ADP + H+ + Phosphate + UDP-N-acetylmuramoyl-L-alanyl-D-glutamate | cytosol | 6.3.2.9 | WP_007020837.1 | -
UDP-N-acetylmuramoyl-L-alanyl-D-glutamyl-meso-2,6-diaminopimelate synthetase | Meso-2,6-Diaminoheptanedioate + ATP + UDP-N-acetylmuramoyl-L-alanyl-D-glutamate → ADP + H+ + Phosphate + UDP-N-acetylmuramoyl-L-alanyl-D-gamma-glutamyl-meso-2,6-diaminopimelate | cytosol | 6.3.2.13 | WP_007020834.1 | -
Alpha-D-glucose cytidylyltransferase | CTP + D-Glucose 1-phosphate + H+ ⇌ Diphosphate + CDP-glucose | cytosol | 2.7.7.33 | - | -
CDP glucose 4 6 dehydratase | CDP-glucose → H2O + CDP-4-dehydro-6-deoxy-D-glucose | cytosol | 4.2.1.45 | - | -
CDP 4 dehydro 6 deoxyglucose reductase | H+ + Nicotinamide adenine dinucleotide - reduced + CDP-4-dehydro-6-deoxy-D-glucose → H2O + Nicotinamide adenine dinucleotide + CDP-4-dehydro-3-6-dideoxy-D-glucose | cytosol | - | - | -
CDP abequose synthase | H+ + Nicotinamide adenine dinucleotide - reduced + CDP-4-dehydro-3-6-dideoxy-D-glucose → Nicotinamide adenine dinucleotide + CDP-abequose | cytosol | - | - | -
Abequosyl transferase | CDP-abequose + Undecaprenyl diphosphate galactose-rhamnose-mannose → CDP + H+ + Undecaprenyl diphosphate galactose-rhamnose-mannose-abequose | cytosol | - | - | -
O-antigen Acetyl-Transferase | Acetyl-CoA + Undecaprenyl diphosphate galactose-rhamnose-mannose-abequose → Coenzyme A + Undecaprenyl diphosphate galactose-rhamnose-mannose-abequose-acetyl | cytosol | - | - | -
Glucose-1-phosphate thymidylyltransferase | DTTP + D-Glucose 1-phosphate + H+ → DTDPglucose + Diphosphate | cytosol | 2.7.7.24 | WP_007020885.1 | -
DTDPglucose 4,6-dehydratase | DTDPglucose → DTDP-4-dehydro-6-deoxy-D-glucose + H2O | cytosol | 4.2.1.46 | WP_007020886.1 | -
DTDP-4-dehydrorhamnose 3,5-epimerase | DTDP-4-dehydro-6-deoxy-D-glucose → DTDP-4-dehydro-6-deoxy-L-mannose | cytosol | 5.1.3.13 | WP_007020884.1 | -
DTDP-4-dehydrorhamnose reductase | DTDP-4-dehydro-6-deoxy-L-mannose + H+ + Nicotinamide adenine dinucleotide phosphate - reduced → DTDP-L-rhamnose + Nicotinamide adenine dinucleotide phosphate | cytosol | 1.1.1.133 | WP_007020883.1 or WP_007021085.1 or WP_007021210.1 | -
Rhamnosyl transferase | DTDP-L-rhamnose + Undecaprenyl diphosphate galactose → DTDP + H+ + Undecaprenyl diphosphate galactose-rhamnose | cytosol | - | - | -
Mannosyl transferase | GDP-D-mannose + Undecaprenyl diphosphate galactose-rhamnose → GDP + H+ + Undecaprenyl diphosphate galactose-rhamnose-mannose | cytosol | - | - | -
UTP-glucose-1-phosphate uridylyltransferase (irreversible) | D-Glucose 1-phosphate + H+ + UTP → Diphosphate + UDPglucose | cytosol | 2.7.7.9 | WP_007020877.1 | -
UDPglucose 6-dehydrogenase | H2O + 2 Nicotinamide adenine dinucleotide + UDPglucose → 3 H+ + 2 Nicotinamide adenine dinucleotide - reduced + UDP-D-glucuronate | cytosol | 1.1.1.22 | WP_007020879.1 or WP_007020888.1 or WP_007021011.1 | -
Glutamine-fructose-6-phosphate transaminase | D-Fructose 6-phosphate + L-Glutamine → D-Glucosamine 6-phosphate + L-Glutamate | cytosol | 2.6.1.16 | WP_007019653.1 or WP_007021566.1 | -
Phosphoglucosamine mutase | D-Glucosamine 1-phosphate ⇌ D-Glucosamine 6-phosphate | cytosol | 5.4.2.10 | WP_007021186.1 | -
Glutamate racemase | D-Glutamate ⇌ L-Glutamate | cytosol | 5.1.1.3 | WP_007023039.1 | -
Myo-inositol 1-phosphatase | H2O + 1D-myo-Inositol 1-phosphate → Myo-Inositol + Phosphate | cytosol | 3.1.3.25 | WP_007023021.1 | -
Undecaprenyl-diphosphatase | H2O + Undecaprenyl diphosphate → H+ + Phosphate + Undecaprenyl phosphate | cytosol | - | WP_007022261.1 or WP_083774935.1 | -
Undecaprenol-phosphate galactosephosphotransferase | 2 H+ + Undecaprenyl phosphate + UDPgalactose → UMP + Undecaprenyl diphosphate galactose | cytosol | - | - | -
Undecaprenyl phosphate 4-amino-4-deoxy L-arabinose synthase | Undecaprenyl phosphate + Uridine 5''-diphospho-{beta}-4-deoxy-4-amino-L-arabinose → Undecaprenyl phosphate-4-amino-4-deoxy-L-arabinose + UDP | cytosol | - | WP_007020239.1 | -
Undecaprenyl-diphosphatase (periplasm) | H2O + Undecaprenyl diphosphate → H+ + Phosphate + Undecaprenyl phosphate | extracellular space | - | WP_007022261.1 | -
GDP-mannose phyrophosphatase | GDP-D-mannose + H2O → GMP + 2 H+ + D-Mannose 1-phosphate | cytosol | 3.6.1.21 | - | -
Mannose-1-phosphate guanylyltransferase (GDP) | GDP + H+ + D-Mannose 1-phosphate → GDP-D-mannose + Phosphate | cytosol | 2.7.7.22 | WP_040661656.1 or WP_040662437.1 | -

Genes: WP_007021220.1, WP_007022069.1, WP_007019606.1, WP_007020802.1, WP_007021719.1, WP_007022373.1, WP_007019609.1, WP_007021219.1, WP_007022051.1, WP_007022282.1, WP_007020552.1, WP_007020841.1, WP_007021502.1, WP_007021653.1, WP_007022925.1, WP_040661795.1, WP_007021661.1, WP_007021674.1, WP_007021723.1, WP_007022116.1, WP_007022454.1, WP_007021567.1, WP_040661656.1, WP_007020885.1, WP_007020877.1, WP_007019653.1, WP_007021566.1, WP_007023039.1, WP_040662437.1, WP_007023021.1, WP_007020836.1, WP_007021186.1, WP_007020884.1, WP_007020883.1, WP_007021085.1, WP_007021210.1, WP_007020886.1, WP_007020834.1, WP_007022349.1, WP_007020839.1, WP_007020837.1, WP_007020840.1, WP_007019767.1, WP_007022261.1, WP_083774935.1, WP_007020879.1, WP_007020888.1, WP_007021011.1, WP_007020835.1, WP_007020239.1